Anaplerotic Reactions in Methylotenera mobilis JLW8
Subsystem of EMBL GEMs Methylotenera mobilis JLW8, a genome-scale metabolic model of Methylotenera mobilis JLW8. It holds 4 reactions and 4 genes.
The model file names no subsystems; reactions are grouped by the subsystem or pathway that their identifiers have in BiGG, VMH, KEGG or MetaCyc, so a group may be only a fragment of its pathway.

reaction | equation | compartment | EC | gene rule | PMID
Malic enzyme (NAD) | L-Malate + NAD+ => CO2 + NADH + Pyruvate | cytosol | 1.1.1.39 | WP_015831703.1 | -
Malic enzyme (NADP) | L-Malate + NADP+ => CO2 + NADPH + Pyruvate | cytosol | 1.1.1.40 | WP_015831703.1 | -
Inorganic diphosphatase | H2O + Diphosphate => H+ + 2 Phosphate | cytosol | 3.6.1.1 | WP_015831686.1 or WP_015832559.1 or WP_015832912.1 | -
Inorganic triphosphatase | H2O + Inorganic triphosphate => H+ + Phosphate + Diphosphate | cytosol | 3.6.1.25 | WP_015831686.1 or WP_015832559.1 | -

Genes: WP_015831703.1, WP_015831686.1, WP_015832559.1, WP_015832912.1